Butanoate metabolism in Lachnospiraceae nov ERR1022272
Subsystem of AGORA2 Lachnospiraceae nov ERR1022272, a genome-scale metabolic model of Lachnospiraceae nov ERR1022272, version 2.01. It holds 6 reactions and 6 genes.
Reactions are grouped by the subsystem they have in other AGORA2 strains.

1. Hydroxymethylglutaryl-CoA lyase, EC 4.1.3.4
   Hydroxymethylglutaryl-CoA → Acetoacetate + Acetyl-CoA  (cytoplasm)
   Genes: ERR1022272.contigs.RAST.CDS.1978

2. acetyl-CoA: 4-hydroxybutanoate CoA transferase, EC 2.8.3.-
   4-Hydroxybutanoate + Acetyl-CoA ⇌ 4-Hydroxybutyryl-CoA + Acetate  (cytoplasm)
   Genes: ERR1022272.contigs.RAST.CDS.522

3. 3-hydroxybutyryl-CoA dehydratase, EC 4.2.1.55
   4-Hydroxybutyryl-CoA ⇌ 3-Butenoyl-CoA + H2O  (cytoplasm)
   Genes: ERR1022272.contigs.RAST.CDS.523

4. Vinylacetyl-CoA delta3-delta2-isomerase, EC 5.3.3.3
   3-Butenoyl-CoA ⇌ crotonoyl-CoA(4-)  (cytoplasm)
   Genes: ERR1022272.contigs.RAST.CDS.523

5. acyl-CoA dehydrogenase (butanoyl-CoA), EC 1.3.8.1
   crotonoyl-CoA(4-) + H+ + NADH ⇌ Butanoyl-CoA + NAD+  (cytoplasm)
   Genes: ERR1022272.contigs.RAST.CDS.3100 or ERR1022272.contigs.RAST.CDS.2967

6. acetoacetyl-CoA reductase reversible
   Acetoacetyl-CoA + H+ + NADPH → (S)-3-hydroxybutanoyl-CoA(4-) + NADP+  (cytoplasm)
   Genes: ERR1022272.contigs.RAST.CDS.3098

Genes: ERR1022272.contigs.RAST.CDS.523, ERR1022272.contigs.RAST.CDS.522, ERR1022272.contigs.RAST.CDS.3100, ERR1022272.contigs.RAST.CDS.2967, ERR1022272.contigs.RAST.CDS.1978, ERR1022272.contigs.RAST.CDS.3098